# Protein biosynthesis > organelle machinery > mitochondrial ribosome > small ribosomal subunit proteome > component mtRPS10

Organism: Miscanthus sinensis
Source: MapMan bin assignment (PLAZA 5.0)

Genes assigned to this bin (4):
MisinT108300, Misin07G193700, Misin02G075700, Misin01G079500

Identifier: 17.7.1.2.8
Parent bin: Protein biosynthesis > organelle machinery > mitochondrial ribosome > small ribosomal subunit proteome
